Organism: Oryza glaberrima
Source: PlantRegMap (part 11 of 14)

Genes with the motif in their promoter, continued:
ORGLA07G0195000, ORGLA07G0195300, ORGLA07G0195400, ORGLA07G0195600, ORGLA07G0195700, ORGLA07G0196000, ORGLA07G0196100, ORGLA07G0196200, ORGLA07G0196300, ORGLA07G0196600, ORGLA07G0196700, ORGLA07G0196800, ORGLA07G0196900, ORGLA07G0197200, ORGLA07G0197400, ORGLA07G0198900, ORGLA07G0199200, ORGLA07G0199300, ORGLA07G0199600, ORGLA07G0199700, ORGLA07G0199900, ORGLA07G0200600, ORGLA07G0200700, ORGLA07G0200800, ORGLA07G0201000,
ORGLA07G0201100, ORGLA07G0201200, ORGLA07G0201400, ORGLA07G0201500, ORGLA07G0201600, ORGLA07G0201900, ORGLA07G0202300, ORGLA07G0202400, ORGLA07G0202600, ORGLA07G0202800, ORGLA07G0202900, ORGLA07G0203000, ORGLA07G0203100, ORGLA07G0203400, ORGLA07G0203600, ORGLA07G0203800, ORGLA07G0204000, ORGLA07G0204100, ORGLA07G0204300, ORGLA07G0204400, ORGLA07G0204500, ORGLA07G0204700, ORGLA07G0204900, ORGLA07G0205000, ORGLA07G0205300,
ORGLA07G0205800, ORGLA07G0206400, ORGLA07G0206500, ORGLA07G0207100, ORGLA07G0207200, ORGLA07G0207400, ORGLA07G0207500, ORGLA07G0207600, ORGLA07G0207700, ORGLA07G0207800, ORGLA07G0208200, ORGLA07G0208400, ORGLA07G0208500, ORGLA07G0208600, ORGLA07G0208700, ORGLA07G0208900, ORGLA07G0209300, ORGLA07G0209400, ORGLA07G0209500, ORGLA07G0209600, ORGLA07G0209800, ORGLA07G0210000, ORGLA07G0210100, ORGLA07G0210300, ORGLA07G0210500,
ORGLA07G0210600, ORGLA07G0210700, ORGLA07G0210800, ORGLA07G0211000, ORGLA07G0211100, ORGLA07G0211500, ORGLA07G0211700, ORGLA07G0211800, ORGLA07G0212000, ORGLA07G0212300, ORGLA07G0213000, ORGLA07G0213100, ORGLA07G0213200, ORGLA07G0213400, ORGLA07G0213600, ORGLA07G0213800, ORGLA07G0214000, ORGLA07G0214200, ORGLA07G0214400, ORGLA07G0214500, ORGLA07G0215000, ORGLA07G0215100, ORGLA07G0215400, ORGLA07G0215700, ORGLA07G0215800,
ORGLA07G0216000, ORGLA07G0216400, ORGLA07G0216500, ORGLA07G0216600, ORGLA07G0216700, ORGLA07G0216800, ORGLA07G0216900, ORGLA07G0217000, ORGLA07G0217100, ORGLA07G0217200, ORGLA07G0217300, ORGLA07G0217400, ORGLA07G0217500, ORGLA07G0217600, ORGLA07G0218100, ORGLA07G0218500, ORGLA07G0218700, ORGLA07G0219000, ORGLA07G0219100, ORGLA07G0219400, ORGLA07G0220000, ORGLA07G0220100, ORGLA07G0220200, ORGLA07G0220600, ORGLA07G0220700,
ORGLA07G0220800, ORGLA07G0220900, ORGLA07G0221100, ORGLA07G0221800, ORGLA07G0222200, ORGLA07G0222300, ORGLA07G0222400, ORGLA07G0222500, ORGLA07G0222600, ORGLA07G0222800, ORGLA07G0222900, ORGLA07G0223200, ORGLA07G0223300, ORGLA07G0223700, ORGLA07G0224000, ORGLA07G0224100, ORGLA07G0224400, ORGLA07G0224500, ORGLA07G0224800, ORGLA07G0224900, ORGLA07G0225000, ORGLA07G0225100, ORGLA07G0225300, ORGLA07G0225400, ORGLA07G0226500,
ORGLA07G0226700, ORGLA07G0226800, ORGLA07G0227300, ORGLA07G0227500, ORGLA07G0227800, ORGLA07G0228000, ORGLA07G0228600, ORGLA07G0229400, ORGLA07G0229500, ORGLA07G0229700, ORGLA07G0229800, ORGLA07G0230200, ORGLA07G0230400, ORGLA07G0230500, ORGLA07G0230600, ORGLA07G0230800, ORGLA07G0230900, ORGLA07G0231700, ORGLA07G0231800, ORGLA07G0231900, ORGLA07G0232600, ORGLA07G0232700, ORGLA07G0232800, ORGLA07G0233100, ORGLA07G0233500,
ORGLA07G0233700, ORGLA07G0234400, ORGLA07G0234700, ORGLA07G0234800, ORGLA07G0235000, ORGLA07G0235200, ORGLA07G0235300, ORGLA07G0235400, ORGLA07G0235500, ORGLA07G0235800, ORGLA07G0236000, ORGLA07G0236200, ORGLA07G0236300, ORGLA07G0236500, ORGLA07G0236600, ORGLA07G0236700, ORGLA07G0236800, ORGLA07G0236900, ORGLA07G0237700, ORGLA07G0238000, ORGLA07G0238400, ORGLA07G0238600, ORGLA07G0238900, ORGLA07G0239000, ORGLA07G0240100,
ORGLA07G0240400, ORGLA07G0240500, ORGLA07G0240900, ORGLA07G0241400, ORGLA07G0241500, ORGLA07G0242000, ORGLA07G0242300, ORGLA07G0242400, ORGLA07G0242900, ORGLA07G0243000, ORGLA07G0243200, ORGLA07G0243300, ORGLA07G0243400, ORGLA07G0243800, ORGLA07G0243900, ORGLA07G0244000, ORGLA07G0244100, ORGLA07G0244200, ORGLA07G0244400, ORGLA07G0244700, ORGLA07G0244900, ORGLA07G0245000, ORGLA07G0245300, ORGLA07G0245500, ORGLA07G0245600,
ORGLA07G0245800, ORGLA07G0245900, ORGLA07G0246000, ORGLA07G0246200, ORGLA07G0246400, ORGLA07G0246600, ORGLA07G0247000, ORGLA07G0247200, ORGLA07G0247300, ORGLA07G0247400, ORGLA07G0247700, ORGLA07G0247900, ORGLA07G0248000, ORGLA07G0248600, ORGLA07G0248700, ORGLA07G0249400, ORGLA07G0249600, ORGLA07G0249900, ORGLA07G0250000, ORGLA07G0250100, ORGLA07G0250300, ORGLA07G0250400, ORGLA07G0250500, ORGLA07G0250800, ORGLA07G0251000,
ORGLA07G0251100, ORGLA07G0251200, ORGLA07G0251400, ORGLA07G0251500, ORGLA07G0251600, ORGLA07G0251700, ORGLA07G0251900, ORGLA07G0252000, ORGLA07G0252400, ORGLA07G0252700, ORGLA07G0253000, ORGLA07G0253100, ORGLA07G0253400, ORGLA07G0253600, ORGLA07G0253800, ORGLA07G0253900, ORGLA07G0254200, ORGLA07G0254300, ORGLA07G0254500, ORGLA07G0254700, ORGLA07G0254800, ORGLA07G0254900, ORGLA07G0255000, ORGLA07G0255600, ORGLA07G0255700,
ORGLA07G0256200, ORGLA07G0256600, ORGLA07G0256800, ORGLA07G0256900, ORGLA07G0257000, ORGLA07G0257100, ORGLA07G0257400, ORGLA07G0257500, ORGLA07G0258100, ORGLA07G0258200, ORGLA07G0258300, ORGLA07G0259000, ORGLA07G0259200, ORGLA07G0259300, ORGLA07G0259400, ORGLA07G0259500, ORGLA07G0259600, ORGLA07G0259900, ORGLA07G0260000, ORGLA07G0260100, ORGLA07G0260200, ORGLA07G0260500, ORGLA07G0260600, ORGLA07G0260900, ORGLA07G0261000,
ORGLA07G0261300, ORGLA07G0261400, ORGLA07G0261500, ORGLA07G0261600, ORGLA07G0261700, ORGLA07G0262000, ORGLA07G0262400, ORGLA07G0262600, ORGLA07G0262700, ORGLA07G0262800, ORGLA07G0262900, ORGLA07G0263000, ORGLA07G0263200, ORGLA07G0263500, ORGLA07G0263600, ORGLA07G0263900, ORGLA07G0264000, ORGLA07G0264100, ORGLA07G0264300, ORGLA07G0264500, ORGLA07G0264700, ORGLA07G0264800, ORGLA07G0265200, ORGLA07G0265600, ORGLA07G0265800,
ORGLA07G0265900, ORGLA07G0266000, ORGLA07G0266100, ORGLA07G0266200, ORGLA07G0266300, ORGLA07G0266400, ORGLA07G0266600, ORGLA07G0266800, ORGLA07G0266900, ORGLA07G0267000, ORGLA07G0267200, ORGLA07G0267300, ORGLA07G0267500, ORGLA07G0268300, ORGLA07G0268600, ORGLA07G0268700, ORGLA07G0268800, ORGLA08G0000200, ORGLA08G0000300, ORGLA08G0000400, ORGLA08G0000500, ORGLA08G0000900, ORGLA08G0001000, ORGLA08G0001200, ORGLA08G0001300,
ORGLA08G0001400, ORGLA08G0001500, ORGLA08G0001800, ORGLA08G0001900, ORGLA08G0002800, ORGLA08G0002900, ORGLA08G0003100, ORGLA08G0003300, ORGLA08G0003400, ORGLA08G0003500, ORGLA08G0003600, ORGLA08G0003700, ORGLA08G0003800, ORGLA08G0003900, ORGLA08G0004000, ORGLA08G0004100, ORGLA08G0004200, ORGLA08G0004300, ORGLA08G0004400, ORGLA08G0004500, ORGLA08G0004600, ORGLA08G0004900, ORGLA08G0005100, ORGLA08G0005200, ORGLA08G0005300,
ORGLA08G0005400, ORGLA08G0005500, ORGLA08G0005600, ORGLA08G0005800, ORGLA08G0005900, ORGLA08G0006100, ORGLA08G0006500, ORGLA08G0006600, ORGLA08G0006700, ORGLA08G0006800, ORGLA08G0006900, ORGLA08G0007000, ORGLA08G0007100, ORGLA08G0007200, ORGLA08G0007300, ORGLA08G0007400, ORGLA08G0007700, ORGLA08G0007900, ORGLA08G0008000, ORGLA08G0008100, ORGLA08G0008500, ORGLA08G0008600, ORGLA08G0008900, ORGLA08G0009500, ORGLA08G0010700,
ORGLA08G0010800, ORGLA08G0010900, ORGLA08G0011000, ORGLA08G0011100, ORGLA08G0011200, ORGLA08G0011300, ORGLA08G0011400, ORGLA08G0011500, ORGLA08G0011700, ORGLA08G0011900, ORGLA08G0012000, ORGLA08G0012100, ORGLA08G0012200, ORGLA08G0012300, ORGLA08G0012400, ORGLA08G0012900, ORGLA08G0013000, ORGLA08G0013300, ORGLA08G0013500, ORGLA08G0013700, ORGLA08G0014300, ORGLA08G0014400, ORGLA08G0014700, ORGLA08G0015100, ORGLA08G0015200,
ORGLA08G0015500, ORGLA08G0015700, ORGLA08G0015800, ORGLA08G0015900, ORGLA08G0016300, ORGLA08G0016600, ORGLA08G0016800, ORGLA08G0016900, ORGLA08G0017000, ORGLA08G0017100, ORGLA08G0017200, ORGLA08G0017300, ORGLA08G0017400, ORGLA08G0017500, ORGLA08G0017700, ORGLA08G0017800, ORGLA08G0017900, ORGLA08G0018000, ORGLA08G0018500, ORGLA08G0018600, ORGLA08G0018900, ORGLA08G0019000, ORGLA08G0019400, ORGLA08G0019700, ORGLA08G0020000,
ORGLA08G0020100, ORGLA08G0020300, ORGLA08G0020700, ORGLA08G0020900, ORGLA08G0021200, ORGLA08G0021300, ORGLA08G0021400, ORGLA08G0021500, ORGLA08G0021600, ORGLA08G0021800, ORGLA08G0021900, ORGLA08G0022000, ORGLA08G0022200, ORGLA08G0022400, ORGLA08G0022500, ORGLA08G0022600, ORGLA08G0022700, ORGLA08G0022800, ORGLA08G0023500, ORGLA08G0023600, ORGLA08G0023800, ORGLA08G0024000, ORGLA08G0024100, ORGLA08G0024200, ORGLA08G0024300,
ORGLA08G0024400, ORGLA08G0024500, ORGLA08G0025000, ORGLA08G0025400, ORGLA08G0025600, ORGLA08G0025800, ORGLA08G0025900, ORGLA08G0026000, ORGLA08G0026100, ORGLA08G0026200, ORGLA08G0026400, ORGLA08G0026900, ORGLA08G0027100, ORGLA08G0027200, ORGLA08G0027300, ORGLA08G0027400, ORGLA08G0027600, ORGLA08G0028000, ORGLA08G0028100, ORGLA08G0028200, ORGLA08G0028300, ORGLA08G0028500, ORGLA08G0028600, ORGLA08G0028900, ORGLA08G0029300,
ORGLA08G0029400, ORGLA08G0029600, ORGLA08G0029700, ORGLA08G0029800, ORGLA08G0030000, ORGLA08G0030100, ORGLA08G0030300, ORGLA08G0030400, ORGLA08G0030500, ORGLA08G0030700, ORGLA08G0030800, ORGLA08G0031000, ORGLA08G0031100, ORGLA08G0031200, ORGLA08G0031300, ORGLA08G0031600, ORGLA08G0031700, ORGLA08G0031800, ORGLA08G0031900, ORGLA08G0032000, ORGLA08G0032100, ORGLA08G0032200, ORGLA08G0032300, ORGLA08G0032400, ORGLA08G0032600,
ORGLA08G0032900, ORGLA08G0033000, ORGLA08G0033100, ORGLA08G0033200, ORGLA08G0033500, ORGLA08G0033600, ORGLA08G0034000, ORGLA08G0034200, ORGLA08G0034600, ORGLA08G0034700, ORGLA08G0034800, ORGLA08G0034900, ORGLA08G0036400, ORGLA08G0036600, ORGLA08G0036900, ORGLA08G0037200, ORGLA08G0037400, ORGLA08G0037500, ORGLA08G0037700, ORGLA08G0037800, ORGLA08G0037900, ORGLA08G0038000, ORGLA08G0038100, ORGLA08G0038400, ORGLA08G0038800,
ORGLA08G0039000, ORGLA08G0039300, ORGLA08G0039400, ORGLA08G0039600, ORGLA08G0039700, ORGLA08G0039800, ORGLA08G0039900, ORGLA08G0040100, ORGLA08G0040200, ORGLA08G0040300, ORGLA08G0040500, ORGLA08G0040700, ORGLA08G0040800, ORGLA08G0040900, ORGLA08G0041000, ORGLA08G0041200, ORGLA08G0041300, ORGLA08G0041400, ORGLA08G0041500, ORGLA08G0041600, ORGLA08G0041900, ORGLA08G0042100, ORGLA08G0042300, ORGLA08G0042400, ORGLA08G0042500,
ORGLA08G0042900, ORGLA08G0043000, ORGLA08G0043100, ORGLA08G0044500, ORGLA08G0044600, ORGLA08G0044900, ORGLA08G0045000, ORGLA08G0045300, ORGLA08G0045600, ORGLA08G0045800, ORGLA08G0045900, ORGLA08G0046400, ORGLA08G0046500, ORGLA08G0046600, ORGLA08G0046700, ORGLA08G0047200, ORGLA08G0047700, ORGLA08G0048000, ORGLA08G0048100, ORGLA08G0048300, ORGLA08G0048700, ORGLA08G0048800, ORGLA08G0048900, ORGLA08G0049700, ORGLA08G0049900,
ORGLA08G0050100, ORGLA08G0050700, ORGLA08G0051800, ORGLA08G0051900, ORGLA08G0052300, ORGLA08G0052500, ORGLA08G0052700, ORGLA08G0053200, ORGLA08G0053300, ORGLA08G0053900, ORGLA08G0054100, ORGLA08G0054300, ORGLA08G0054500, ORGLA08G0054600, ORGLA08G0054700, ORGLA08G0056000, ORGLA08G0056100, ORGLA08G0056700, ORGLA08G0056800, ORGLA08G0057000, ORGLA08G0057200, ORGLA08G0057300, ORGLA08G0057500, ORGLA08G0057700, ORGLA08G0057900,
ORGLA08G0058200, ORGLA08G0058300, ORGLA08G0058400, ORGLA08G0058700, ORGLA08G0059000, ORGLA08G0059200, ORGLA08G0059400, ORGLA08G0059800, ORGLA08G0060200, ORGLA08G0060800, ORGLA08G0060900, ORGLA08G0061100, ORGLA08G0061200, ORGLA08G0061700, ORGLA08G0062000, ORGLA08G0062200, ORGLA08G0062400, ORGLA08G0062900, ORGLA08G0063100, ORGLA08G0063300, ORGLA08G0063500, ORGLA08G0063900, ORGLA08G0064000, ORGLA08G0064300, ORGLA08G0064400,
ORGLA08G0064600, ORGLA08G0064700, ORGLA08G0064900, ORGLA08G0065200, ORGLA08G0065300, ORGLA08G0065400, ORGLA08G0065900, ORGLA08G0066200, ORGLA08G0066300, ORGLA08G0066500, ORGLA08G0066600, ORGLA08G0066700, ORGLA08G0066900, ORGLA08G0067100, ORGLA08G0067200, ORGLA08G0067400, ORGLA08G0068500, ORGLA08G0068600, ORGLA08G0068700, ORGLA08G0068900, ORGLA08G0069000, ORGLA08G0069100, ORGLA08G0069500, ORGLA08G0069600, ORGLA08G0070200,
ORGLA08G0070400, ORGLA08G0070500, ORGLA08G0070700, ORGLA08G0071000, ORGLA08G0071200, ORGLA08G0071300, ORGLA08G0071400, ORGLA08G0071600, ORGLA08G0071700, ORGLA08G0071800, ORGLA08G0071900, ORGLA08G0072300, ORGLA08G0072500, ORGLA08G0072600, ORGLA08G0072700, ORGLA08G0072800, ORGLA08G0073000, ORGLA08G0073100, ORGLA08G0073400, ORGLA08G0073500, ORGLA08G0073600, ORGLA08G0073700, ORGLA08G0073800, ORGLA08G0073900, ORGLA08G0074000,
ORGLA08G0074300, ORGLA08G0074600, ORGLA08G0074700, ORGLA08G0075000, ORGLA08G0075100, ORGLA08G0075200, ORGLA08G0075500, ORGLA08G0075700, ORGLA08G0075900, ORGLA08G0076200, ORGLA08G0076300, ORGLA08G0076500, ORGLA08G0076600, ORGLA08G0076700, ORGLA08G0076900, ORGLA08G0077400, ORGLA08G0077600, ORGLA08G0077700, ORGLA08G0077800, ORGLA08G0077900, ORGLA08G0078300, ORGLA08G0078400, ORGLA08G0078500, ORGLA08G0079500, ORGLA08G0079600,
ORGLA08G0079700, ORGLA08G0079900, ORGLA08G0080100, ORGLA08G0080500, ORGLA08G0080700, ORGLA08G0081200, ORGLA08G0081400, ORGLA08G0081500, ORGLA08G0081600, ORGLA08G0081700, ORGLA08G0082100, ORGLA08G0082400, ORGLA08G0082700, ORGLA08G0082800, ORGLA08G0083600, ORGLA08G0083800, ORGLA08G0084000, ORGLA08G0084200, ORGLA08G0084300, ORGLA08G0084700, ORGLA08G0085000, ORGLA08G0085300, ORGLA08G0085800, ORGLA08G0086100, ORGLA08G0086300,
ORGLA08G0087100, ORGLA08G0087500, ORGLA08G0087600, ORGLA08G0087700, ORGLA08G0088000, ORGLA08G0088200, ORGLA08G0088300, ORGLA08G0089000, ORGLA08G0089200, ORGLA08G0089500, ORGLA08G0089600, ORGLA08G0090400, ORGLA08G0090500, ORGLA08G0090600, ORGLA08G0090800, ORGLA08G0090900, ORGLA08G0091200, ORGLA08G0091300, ORGLA08G0091400, ORGLA08G0091500, ORGLA08G0091600, ORGLA08G0091800, ORGLA08G0092100, ORGLA08G0092400, ORGLA08G0092500,
ORGLA08G0092600, ORGLA08G0092900, ORGLA08G0093000, ORGLA08G0093300, ORGLA08G0093400, ORGLA08G0093500, ORGLA08G0093600, ORGLA08G0093900, ORGLA08G0094000, ORGLA08G0094100, ORGLA08G0094400, ORGLA08G0094500, ORGLA08G0094600, ORGLA08G0094700, ORGLA08G0094900, ORGLA08G0095200, ORGLA08G0095300, ORGLA08G0095500, ORGLA08G0095600, ORGLA08G0095700, ORGLA08G0096000, ORGLA08G0096300, ORGLA08G0096600, ORGLA08G0097400, ORGLA08G0097700,
ORGLA08G0097800, ORGLA08G0097900, ORGLA08G0098400, ORGLA08G0098500, ORGLA08G0098600, ORGLA08G0100200, ORGLA08G0100400, ORGLA08G0100600, ORGLA08G0100700, ORGLA08G0100800, ORGLA08G0101300, ORGLA08G0101600, ORGLA08G0101700, ORGLA08G0101800, ORGLA08G0101900, ORGLA08G0102100, ORGLA08G0102300, ORGLA08G0102400, ORGLA08G0102500, ORGLA08G0103000, ORGLA08G0103400, ORGLA08G0103700, ORGLA08G0103800, ORGLA08G0104000, ORGLA08G0104100,
ORGLA08G0104300, ORGLA08G0104700, ORGLA08G0105200, ORGLA08G0105500, ORGLA08G0105700, ORGLA08G0106100, ORGLA08G0106200, ORGLA08G0107000, ORGLA08G0107400, ORGLA08G0107500, ORGLA08G0107700, ORGLA08G0107800, ORGLA08G0107900, ORGLA08G0108000, ORGLA08G0108400, ORGLA08G0108600, ORGLA08G0109000, ORGLA08G0109100, ORGLA08G0109300, ORGLA08G0109500, ORGLA08G0109600, ORGLA08G0109800, ORGLA08G0110000, ORGLA08G0110200, ORGLA08G0111000,
ORGLA08G0111600, ORGLA08G0111700, ORGLA08G0111800, ORGLA08G0111900, ORGLA08G0112000, ORGLA08G0112200, ORGLA08G0112300, ORGLA08G0112400, ORGLA08G0112500, ORGLA08G0113100, ORGLA08G0113400, ORGLA08G0113600, ORGLA08G0113700, ORGLA08G0113800, ORGLA08G0114000, ORGLA08G0114500, ORGLA08G0114600, ORGLA08G0114800, ORGLA08G0114900, ORGLA08G0115000, ORGLA08G0115100, ORGLA08G0115200, ORGLA08G0115400, ORGLA08G0115700, ORGLA08G0116300,
ORGLA08G0116400, ORGLA08G0116500, ORGLA08G0116600, ORGLA08G0116700, ORGLA08G0116800, ORGLA08G0116900, ORGLA08G0117000, ORGLA08G0117100, ORGLA08G0117200, ORGLA08G0118000, ORGLA08G0118600, ORGLA08G0118800, ORGLA08G0118900, ORGLA08G0119200, ORGLA08G0119600, ORGLA08G0119700, ORGLA08G0120100, ORGLA08G0120200, ORGLA08G0120400, ORGLA08G0120500, ORGLA08G0120800, ORGLA08G0120900, ORGLA08G0121200, ORGLA08G0121300, ORGLA08G0121400,
ORGLA08G0121600, ORGLA08G0122200, ORGLA08G0122300, ORGLA08G0122400, ORGLA08G0122500, ORGLA08G0122600, ORGLA08G0122700, ORGLA08G0123000, ORGLA08G0123300, ORGLA08G0123400, ORGLA08G0123500, ORGLA08G0123700, ORGLA08G0123800, ORGLA08G0123900, ORGLA08G0124400, ORGLA08G0124600, ORGLA08G0124700, ORGLA08G0124900, ORGLA08G0125000, ORGLA08G0125100, ORGLA08G0125300, ORGLA08G0125400, ORGLA08G0125500, ORGLA08G0125600, ORGLA08G0125700,
ORGLA08G0125800, ORGLA08G0126000, ORGLA08G0126100, ORGLA08G0126300, ORGLA08G0126500, ORGLA08G0126600, ORGLA08G0126700, ORGLA08G0126800, ORGLA08G0127100, ORGLA08G0127200, ORGLA08G0127500, ORGLA08G0127600, ORGLA08G0127800, ORGLA08G0128400, ORGLA08G0128600, ORGLA08G0128700, ORGLA08G0128900, ORGLA08G0129300, ORGLA08G0129400, ORGLA08G0129500, ORGLA08G0129600, ORGLA08G0129700, ORGLA08G0129800, ORGLA08G0129900, ORGLA08G0130000,
ORGLA08G0130100, ORGLA08G0130500, ORGLA08G0130600, ORGLA08G0130700, ORGLA08G0130800, ORGLA08G0130900, ORGLA08G0131000, ORGLA08G0131100, ORGLA08G0131300, ORGLA08G0131400, ORGLA08G0131800, ORGLA08G0132000, ORGLA08G0132300, ORGLA08G0132400, ORGLA08G0132700, ORGLA08G0133000, ORGLA08G0133100, ORGLA08G0133200, ORGLA08G0133400, ORGLA08G0133500, ORGLA08G0133600, ORGLA08G0133700, ORGLA08G0133800, ORGLA08G0133900, ORGLA08G0134100,
ORGLA08G0134300, ORGLA08G0134500, ORGLA08G0134700, ORGLA08G0134900, ORGLA08G0135000, ORGLA08G0135200, ORGLA08G0135300, ORGLA08G0135500, ORGLA08G0135800, ORGLA08G0136200, ORGLA08G0136500, ORGLA08G0136600, ORGLA08G0136700, ORGLA08G0136800, ORGLA08G0137200, ORGLA08G0137300, ORGLA08G0137400, ORGLA08G0137600, ORGLA08G0138000, ORGLA08G0138100, ORGLA08G0138400, ORGLA08G0138500, ORGLA08G0138700, ORGLA08G0138900, ORGLA08G0139000,
ORGLA08G0139200, ORGLA08G0139500, ORGLA08G0139700, ORGLA08G0139800, ORGLA08G0140000, ORGLA08G0140100, ORGLA08G0140200, ORGLA08G0140300, ORGLA08G0140400, ORGLA08G0140500, ORGLA08G0140700, ORGLA08G0140800, ORGLA08G0141000, ORGLA08G0141100, ORGLA08G0141200, ORGLA08G0141300, ORGLA08G0141400, ORGLA08G0141500, ORGLA08G0141600, ORGLA08G0141900, ORGLA08G0142100, ORGLA08G0142200, ORGLA08G0142500, ORGLA08G0143500, ORGLA08G0143700,
ORGLA08G0143900, ORGLA08G0144000, ORGLA08G0144100, ORGLA08G0144300, ORGLA08G0144500, ORGLA08G0144600, ORGLA08G0144700, ORGLA08G0144800, ORGLA08G0144900, ORGLA08G0145000, ORGLA08G0145200, ORGLA08G0145400, ORGLA08G0145500, ORGLA08G0145700, ORGLA08G0145800, ORGLA08G0145900, ORGLA08G0146000, ORGLA08G0146200, ORGLA08G0146300, ORGLA08G0146700, ORGLA08G0146800, ORGLA08G0147300, ORGLA08G0147500, ORGLA08G0147700, ORGLA08G0148300,
ORGLA08G0148500, ORGLA08G0149300, ORGLA08G0150000, ORGLA08G0150100, ORGLA08G0150200, ORGLA08G0150300, ORGLA08G0150400, ORGLA08G0150500, ORGLA08G0150700, ORGLA08G0151000, ORGLA08G0151200, ORGLA08G0151300, ORGLA08G0151400, ORGLA08G0151600, ORGLA08G0151700, ORGLA08G0152200, ORGLA08G0152700, ORGLA08G0152900, ORGLA08G0153100, ORGLA08G0153300, ORGLA08G0153700, ORGLA08G0153800, ORGLA08G0154000, ORGLA08G0154100, ORGLA08G0154200,
ORGLA08G0154700, ORGLA08G0154800, ORGLA08G0154900, ORGLA08G0155100, ORGLA08G0155500, ORGLA08G0155600, ORGLA08G0155800, ORGLA08G0155900, ORGLA08G0156000, ORGLA08G0156100, ORGLA08G0156600, ORGLA08G0156800, ORGLA08G0157000, ORGLA08G0157100, ORGLA08G0157300, ORGLA08G0157400, ORGLA08G0157500, ORGLA08G0157600, ORGLA08G0157900, ORGLA08G0158100, ORGLA08G0158200, ORGLA08G0158300, ORGLA08G0158400, ORGLA08G0158600, ORGLA08G0158700,
ORGLA08G0159200, ORGLA08G0159300, ORGLA08G0159500, ORGLA08G0159800, ORGLA08G0159900, ORGLA08G0160000, ORGLA08G0160100, ORGLA08G0160400, ORGLA08G0160500, ORGLA08G0160600, ORGLA08G0161200, ORGLA08G0161400, ORGLA08G0161500, ORGLA08G0161600, ORGLA08G0161700, ORGLA08G0161800, ORGLA08G0162000, ORGLA08G0162100, ORGLA08G0162200, ORGLA08G0162400, ORGLA08G0162600, ORGLA08G0162700, ORGLA08G0162800, ORGLA08G0163400, ORGLA08G0163500,
ORGLA08G0163700, ORGLA08G0163900, ORGLA08G0164200, ORGLA08G0164700, ORGLA08G0164800, ORGLA08G0165300, ORGLA08G0165400, ORGLA08G0165500, ORGLA08G0165800, ORGLA08G0166200, ORGLA08G0166300, ORGLA08G0166400, ORGLA08G0166500, ORGLA08G0166600, ORGLA08G0167000, ORGLA08G0167100, ORGLA08G0167400, ORGLA08G0167500, ORGLA08G0167700, ORGLA08G0167800, ORGLA08G0167900, ORGLA08G0168100, ORGLA08G0168200, ORGLA08G0168300, ORGLA08G0168500,
ORGLA08G0168700, ORGLA08G0169200, ORGLA08G0169400, ORGLA08G0170200, ORGLA08G0170400, ORGLA08G0170600, ORGLA08G0170700, ORGLA08G0170800, ORGLA08G0170900, ORGLA08G0171100, ORGLA08G0171300, ORGLA08G0171400, ORGLA08G0171600, ORGLA08G0171700, ORGLA08G0172500, ORGLA08G0172800, ORGLA08G0172900, ORGLA08G0173000, ORGLA08G0173200, ORGLA08G0173400, ORGLA08G0173700, ORGLA08G0174000, ORGLA08G0174300, ORGLA08G0174600, ORGLA08G0174700,
ORGLA08G0175300, ORGLA08G0175400, ORGLA08G0175700, ORGLA08G0175800, ORGLA08G0176200, ORGLA08G0176400, ORGLA08G0176500, ORGLA08G0176900, ORGLA08G0177000, ORGLA08G0177200, ORGLA08G0177300, ORGLA08G0177400, ORGLA08G0177500, ORGLA08G0177600, ORGLA08G0177900, ORGLA08G0178000, ORGLA08G0178300, ORGLA08G0178400, ORGLA08G0178500, ORGLA08G0178700, ORGLA08G0178800, ORGLA08G0178900, ORGLA08G0179000, ORGLA08G0179100, ORGLA08G0179300,
ORGLA08G0179400, ORGLA08G0179600, ORGLA08G0179700, ORGLA08G0179800, ORGLA08G0179900, ORGLA08G0180800, ORGLA08G0181000, ORGLA08G0181100, ORGLA08G0181300, ORGLA08G0181400, ORGLA08G0181500, ORGLA08G0181600, ORGLA08G0181700, ORGLA08G0181900, ORGLA08G0182000, ORGLA08G0182100, ORGLA08G0182200, ORGLA08G0182600, ORGLA08G0182900, ORGLA08G0183000, ORGLA08G0183100, ORGLA08G0183400, ORGLA08G0183500, ORGLA08G0183700, ORGLA08G0183800,
ORGLA08G0183900, ORGLA08G0184100, ORGLA08G0184200, ORGLA08G0184300, ORGLA08G0184600, ORGLA08G0184700, ORGLA08G0184800, ORGLA08G0185000, ORGLA08G0185100, ORGLA08G0185300, ORGLA08G0185500, ORGLA08G0186000, ORGLA08G0186100, ORGLA08G0186500, ORGLA08G0186600, ORGLA08G0186800, ORGLA08G0186900, ORGLA08G0187100, ORGLA08G0187300, ORGLA08G0187400, ORGLA08G0187600, ORGLA08G0187700, ORGLA08G0187800, ORGLA08G0187900, ORGLA08G0188100,
ORGLA08G0188600, ORGLA08G0188700, ORGLA08G0188800, ORGLA08G0189100, ORGLA08G0189200, ORGLA08G0189300, ORGLA08G0189400, ORGLA08G0189500, ORGLA08G0189700, ORGLA08G0189800, ORGLA08G0189900, ORGLA08G0190100, ORGLA08G0190200, ORGLA08G0190400, ORGLA08G0190500, ORGLA08G0190600, ORGLA08G0190800, ORGLA08G0191000, ORGLA08G0191100, ORGLA08G0191200, ORGLA08G0191300, ORGLA08G0191400, ORGLA08G0191700, ORGLA08G0191800, ORGLA08G0192100,
ORGLA08G0192600, ORGLA08G0192700, ORGLA08G0192800, ORGLA08G0193000, ORGLA08G0193100, ORGLA08G0193400, ORGLA08G0193500, ORGLA08G0193700, ORGLA08G0193900, ORGLA08G0194000, ORGLA08G0194900, ORGLA08G0195400, ORGLA08G0195500, ORGLA08G0195800, ORGLA08G0196400, ORGLA08G0196600, ORGLA08G0196700, ORGLA08G0197200, ORGLA08G0197500, ORGLA08G0197800, ORGLA08G0198800, ORGLA08G0199000, ORGLA08G0199800, ORGLA08G0199900, ORGLA08G0200000,
ORGLA08G0200300, ORGLA08G0200400, ORGLA08G0200700, ORGLA08G0200900, ORGLA08G0201500, ORGLA08G0201600, ORGLA08G0201800, ORGLA08G0201900, ORGLA08G0202100, ORGLA08G0202200, ORGLA08G0202600, ORGLA08G0208900, ORGLA08G0209200, ORGLA08G0209500, ORGLA08G0209600, ORGLA08G0209700, ORGLA08G0210100, ORGLA08G0210700, ORGLA08G0210900, ORGLA08G0211100, ORGLA08G0211200, ORGLA08G0211300, ORGLA08G0211400, ORGLA08G0211500, ORGLA08G0211800,
ORGLA08G0212000, ORGLA08G0212600, ORGLA08G0212800, ORGLA08G0215200, ORGLA08G0215400, ORGLA08G0215900, ORGLA08G0216000, ORGLA08G0216100, ORGLA08G0216200, ORGLA08G0216400, ORGLA08G0216500, ORGLA08G0216600, ORGLA08G0216700, ORGLA08G0216800, ORGLA08G0216900, ORGLA08G0217000, ORGLA08G0217200, ORGLA08G0217300, ORGLA08G0217500, ORGLA08G0218100, ORGLA08G0218300, ORGLA08G0218400, ORGLA08G0218500, ORGLA08G0218600, ORGLA08G0218700,
ORGLA08G0218800, ORGLA08G0218900, ORGLA08G0219000, ORGLA08G0219100, ORGLA08G0219200, ORGLA08G0219300, ORGLA08G0219400, ORGLA08G0219600, ORGLA08G0219900, ORGLA08G0220000, ORGLA08G0220100, ORGLA08G0220200, ORGLA08G0220300, ORGLA08G0220400, ORGLA08G0220600, ORGLA08G0220900, ORGLA08G0221000, ORGLA08G0221100, ORGLA08G0221200, ORGLA08G0221400, ORGLA08G0221900, ORGLA08G0222400, ORGLA08G0222700, ORGLA08G0222800, ORGLA08G0222900,
ORGLA08G0223200, ORGLA08G0223600, ORGLA08G0223700, ORGLA08G0223800, ORGLA08G0224100, ORGLA08G0224200, ORGLA08G0224300, ORGLA08G0224400, ORGLA08G0224500, ORGLA08G0224700, ORGLA08G0224900, ORGLA08G0225200, ORGLA08G0225500, ORGLA08G0225700, ORGLA08G0225800, ORGLA08G0225900, ORGLA08G0226000, ORGLA08G0226100, ORGLA08G0226200, ORGLA08G0226300, ORGLA08G0226400, ORGLA08G0227000, ORGLA08G0227100, ORGLA08G0227300, ORGLA08G0227400,
ORGLA08G0227500, ORGLA08G0227600, ORGLA08G0227800, ORGLA08G0228800, ORGLA08G0229100, ORGLA08G0229200, ORGLA08G0229300, ORGLA08G0229400, ORGLA08G0229500, ORGLA08G0229600, ORGLA08G0229700, ORGLA08G0229800, ORGLA08G0229900, ORGLA08G0230100, ORGLA08G0230300, ORGLA08G0230600, ORGLA08G0230700, ORGLA08G0230800, ORGLA08G0231100, ORGLA08G0231200, ORGLA08G0231300, ORGLA08G0231400, ORGLA08G0231700, ORGLA08G0231800, ORGLA08G0231900,
ORGLA08G0232100, ORGLA08G0232200, ORGLA08G0232300, ORGLA08G0232400, ORGLA08G0232500, ORGLA08G0232800, ORGLA08G0234000, ORGLA08G0234100, ORGLA08G0234300, ORGLA08G0234400, ORGLA08G0234800, ORGLA08G0234900, ORGLA08G0235200, ORGLA08G0235400, ORGLA08G0236200, ORGLA08G0236400, ORGLA08G0236700, ORGLA08G0237100, ORGLA09G0000400, ORGLA09G0000500, ORGLA09G0000600, ORGLA09G0000700, ORGLA09G0000800, ORGLA09G0001100, ORGLA09G0001300,
ORGLA09G0001400, ORGLA09G0001500, ORGLA09G0001900, ORGLA09G0002300, ORGLA09G0003200, ORGLA09G0003500, ORGLA09G0004000, ORGLA09G0004200, ORGLA09G0004400, ORGLA09G0004500, ORGLA09G0004600, ORGLA09G0004900, ORGLA09G0005200, ORGLA09G0005400, ORGLA09G0005500, ORGLA09G0006400, ORGLA09G0006500, ORGLA09G0006600, ORGLA09G0006700, ORGLA09G0006800, ORGLA09G0006900, ORGLA09G0007300, ORGLA09G0007400, ORGLA09G0007500, ORGLA09G0007800,
ORGLA09G0008300, ORGLA09G0008700, ORGLA09G0009200, ORGLA09G0009300, ORGLA09G0009400, ORGLA09G0009800, ORGLA09G0010100, ORGLA09G0010400, ORGLA09G0010600, ORGLA09G0010800, ORGLA09G0011100, ORGLA09G0011200, ORGLA09G0011300, ORGLA09G0011400, ORGLA09G0011700, ORGLA09G0012600, ORGLA09G0012700, ORGLA09G0013000, ORGLA09G0013100, ORGLA09G0013200, ORGLA09G0013700, ORGLA09G0013800, ORGLA09G0014200, ORGLA09G0014400, ORGLA09G0014600,
ORGLA09G0014800, ORGLA09G0014900, ORGLA09G0015100, ORGLA09G0015200, ORGLA09G0016200, ORGLA09G0016500, ORGLA09G0016600, ORGLA09G0016900, ORGLA09G0017200, ORGLA09G0017500, ORGLA09G0017600, ORGLA09G0018600, ORGLA09G0018900, ORGLA09G0019000, ORGLA09G0019100, ORGLA09G0019300, ORGLA09G0019600, ORGLA09G0020100, ORGLA09G0020200, ORGLA09G0020500, ORGLA09G0020800, ORGLA09G0021200, ORGLA09G0021300, ORGLA09G0021600, ORGLA09G0021700,
ORGLA09G0021900, ORGLA09G0022000, ORGLA09G0022300, ORGLA09G0022400, ORGLA09G0022500, ORGLA09G0022600, ORGLA09G0022900, ORGLA09G0023000, ORGLA09G0023300, ORGLA09G0023500, ORGLA09G0024500, ORGLA09G0024800, ORGLA09G0024900, ORGLA09G0025000, ORGLA09G0025100, ORGLA09G0025600, ORGLA09G0026200, ORGLA09G0026300, ORGLA09G0027000, ORGLA09G0027100, ORGLA09G0027400, ORGLA09G0027500, ORGLA09G0027900, ORGLA09G0028200, ORGLA09G0028300,
ORGLA09G0028400, ORGLA09G0028800, ORGLA09G0028900, ORGLA09G0029500, ORGLA09G0029700, ORGLA09G0029900, ORGLA09G0030100, ORGLA09G0030200, ORGLA09G0030400, ORGLA09G0030500, ORGLA09G0030600, ORGLA09G0030700, ORGLA09G0030800, ORGLA09G0031200, ORGLA09G0032400, ORGLA09G0032600, ORGLA09G0032900, ORGLA09G0033000, ORGLA09G0033100, ORGLA09G0033200, ORGLA09G0033300, ORGLA09G0033400, ORGLA09G0033600, ORGLA09G0033800, ORGLA09G0033900

Regulon: ORGLA02G0302700 targets
